(R)-pantothenate biosynthesis in Aliigemmobacter aestuarii

Class: Cofactor biosynthesis. Proteins placed by automatic annotation (unreviewed entries).

Sub-pathway: (R)-pantoate from 3-methyl-2-oxobutanoate
Step 1 of 2: 3-methyl-2-oxobutanoate hydroxymethyltransferase (EC 2.1.2.11). Genes: panB (E7811_10030, A0A4S3MMW9)
  (6R)-5,10-methylene-5,6,7,8-tetrahydrofolate + 3-methyl-2-oxobutanoate + H2O = 2-dehydropantoate + (6S)-5,6,7,8-tetrahydrofolate [RHEA:11824]

Sub-pathway: (R)-pantothenate from (R)-pantoate and beta-alanine
Step 1 of 1: pantoate--beta-alanine ligase (AMP-forming) (EC 6.3.2.1). Genes: panC (E7811_10035, A0A4S3MMI8)
  (R)-pantoate + beta-alanine + ATP = (R)-pantothenate + AMP + diphosphate + H(+) [RHEA:10912]
